Organism: Homo sapiens
Evidence: text mining, prediction, high-throughput screens or automatic expansion of pathway diagrams; not curated as such by hand

Text-mined or predicted regulation:
1. MAPK8 (Mitogen-activated protein kinase 8) acts on [this gene product] [NetworKIN; PMID 17570479]
2. PRDM14 (PR domain zinc finger protein 14) regulates transcription of [this gene product] [PAZAR, DoRothEA confidence D; PMID 20953172]
3. Transcription factors without a cited paper, each regulates transcription of [this gene product]: ARID2, ARID3A, BHLHE40, CEBPD, CREB1, CTCFL, CXXC4, E2F6, ELF1, ELF5, ETV1, ETV4, FLI1, FOXK1, FOXK2, FOXP2, GABPA, GFI1B, HES1, HMBOX1, HMGN3, KLF1, KLF5, MAZ, MXI1, MYC, MYCN, NANOG, NEUROD1, NRF1, RARA, RUNX1, SATB1, SMAD5, SOX9, SP1, SP4, TBP, TFDP1, TGIF2, YY1, ZBED1, ZBTB11, ZEB1, ZHX2, ZNF740 [ReMap, DoRothEA confidence D]; CEBPA, CTCF, ETS1, FOS, FOXA1, HNF4A, MITF, SPI1, STAT1, TFAP2C [PAZAR, DoRothEA confidence D]; E2F1, E2F4, EGR1 [PAZAR, ReMap, DoRothEA confidence B]; FOXP1 [ARACNe-GTEx, JASPAR, PAZAR, DoRothEA confidence B]; HBP1 [ARACNe-GTEx, ReMap, DoRothEA confidence C]; SRF [HOCOMOCO, JASPAR, ReMap, DoRothEA confidence C]

Target: ELF2
Identifier: Q15723
Protein name: ETS-related transcription factor Elf-2